Organism: Vibrio gazogenes DSM 21264 = NBRC 103151. Proteins placed by automatic annotation (unreviewed entries).

Sub-pathway: glycolate from 2-phosphoglycolate
Step 1 of 1: phosphoglycolate phosphatase (EC 3.1.3.18). Genes: SAMN02745781_02220 (A0A1M5BES2)
  2-phosphoglycolate + H2O = glycolate + phosphate [RHEA:14369]

Pathway: glycolate biosynthesis (organic acid metabolism) in Vibrio gazogenes DSM 21264 = NBRC 103151.
